Notch signaling pathway - Talpa occidentalis (Iberian mole)
KEGG pathway tod04330
Organism: Talpa occidentalis (Iberian mole) (Eukaryotes > Animals > Mammals > Eulipotyphla)
Genes are placed on KEGG's reference pathway by orthology. The organism may not use every step.
Class: Environmental Information Processing > Signal transduction

The Notch signaling pathway is an evolutionarily conserved, intercellular signaling mechanism essential for proper embryonic development in all metazoan organisms in the Animal kingdom. The Notch proteins (Notch1-Notch4 in vertebrates) are single-pass receptors that are activated by the Delta (or Delta-like) and Jagged/Serrate families of membrane-bound ligands. They are transported to the plasma membrane as cleaved, but otherwise intact polypeptides. Interaction with ligand leads to two additional proteolytic cleavages that liberate the Notch intracellular domain (NICD) from the plasma membrane. The NICD translocates to the nucleus, where it forms a complex with the DNA binding protein CSL, displacing a histone deacetylase (HDAc)-co-repressor (CoR) complex from CSL. Components of an activation complex, such as MAML1 and histone acetyltransferases (HATs), are recruited to the NICD-CSL complex, leading to the transcriptional activation of Notch target genes.

## Interactions and regulation (reference wiring, genes placed by orthology)
RFNG/LFNG/MFNG activates and inhibits NOTCH1 group (NOTCH1, NOTCH2, NOTCH3, NOTCH4).
NOTCH1 group activates DTX2 group (DTX2, DTX1, DTX3, DTX4, DTX3L).
NOTCH1 group is linked to RBPJL/RBPJ via Notch intracellular domain.
RBPJL/RBPJ induces expression of HES1, PTCRA, HEYL/HEY1/HEY2 and NRARP.
RBPJL/RBPJ binds SNW1.
DLL4/DLL3/DLL1 activates NOTCH1 group.
JAG1/JAG2 activates and inhibits NOTCH1 group.
ADAM17 activates NOTCH1 group.
NUMB/NUMBL inhibits NOTCH1 group.
ITCH inhibits NOTCH1 group by ubiquitination.
The complex of APH1A/APH1B + PSEN1/PSEN2 + PSENEN + NCSTN activates NOTCH1 group.
The complex of CREBBP group (CREBBP, EP300, KAT2A, KAT2B) + MAML3/MAML1/MAML2 activates RBPJL/RBPJ.
DVL2/DVL1/DVL3 inhibits NOTCH1 group.
SPEN inhibits RBPJL/RBPJ.
The complex of HDAC1/HDAC2 + CTBP2/CTBP1 inhibits RBPJL/RBPJ.
HES1 inhibits RBPJL/RBPJ.
The complex of HDAC1/HDAC2 + TLE1 group (TLE1, TLE3, TLE6, TLE2, TLE7, 119230973 [GRO]) inhibits RBPJL/RBPJ.
The complex of HDAC1/HDAC2 + CIRSR + NCOR2 inhibits RBPJL/RBPJ.
NRARP inhibits RBPJL/RBPJ.
ATXN1L/ATXN1 inhibits RBPJL/RBPJ.

## Genes
DVL2 (119232660): segment polarity protein dishevelled homolog DVL-2 isoform X1 [K02353]
DVL1 (119236345): LOW QUALITY PROTEIN: segment polarity protein dishevelled homolog DVL-1 [K02353]
DVL3 (119257340): segment polarity protein dishevelled homolog DVL-3 isoform X1 [K02353]
NOTCH1 (119230734): Notch 1 [K02599]
CTBP2 (119234542): C-terminal-binding protein 2 isoform X1 [K04496; EC 1.1.1.428]
CTBP1 (119260823): C-terminal-binding protein 1 isoform X1 [K04496; EC 1.1.1.428]
119230973: transducin-like enhancer protein 4 isoform X1 [K04497]
TLE1 (119232286): transducin-like enhancer protein 1 isoform X1 [K04497]
TLE3 (119238801): transducin-like enhancer protein 3 isoform X1 [K04497]
TLE6 (119240548): transducin-like enhancer protein 6 isoform X1 [K04497]
TLE2 (119240549): transducin-like enhancer protein 2 isoform X1 [K04497]
TLE7 (119250304): transducin-like enhancer protein 7 [K04497]
CREBBP (119241984): LOW QUALITY PROTEIN: CREB-binding protein [K04498; EC 2.3.1.48]
EP300 (119247225): histone acetyltransferase p300 [K04498; EC 2.3.1.48]
PSEN1 (119239264): presenilin-1 isoform X1 [K04505; EC 3.4.23.-]
PSEN2 (119244553): presenilin-2 isoform X1 [K04522; EC 3.4.23.-]
ITCH (119233908): E3 ubiquitin-protein ligase Itchy homolog isoform X1 [K05632; EC 2.3.2.26]
RFNG (119231057): beta-1,3-N-acetylglucosaminyltransferase radical fringe [K05948; EC 2.4.1.222]
LFNG (119241419): beta-1,3-N-acetylglucosaminyltransferase lunatic fringe [K05948; EC 2.4.1.222]
MFNG (119248239): beta-1,3-N-acetylglucosaminyltransferase manic fringe [K05948; EC 2.4.1.222]
DLL4 (119238503): delta [K06051]
DLL3 (119250425): delta [K06051]
DLL1 (119251571): delta [K06051]
JAG1 (119232589): jagged-1 [K06052]
RBPJL (119254438): recombining binding protein suppressor of hairless-like protein [K06053]
RBPJ (119261214): recombining binding protein suppressor of hairless isoform X1 [K06053]
HES1 (119256797): transcription factor HES-1 [K06054]
PTCRA (119251420): pre T-cell antigen receptor alpha [K06056]
NUMB (119239265): numb [K06057]
NUMBL (119249331): numb [K06057]
DTX2 (119241539): probable E3 ubiquitin-protein ligase DTX2 isoform X1 [K06058; EC 2.3.2.27]
DTX1 (119244962): E3 ubiquitin-protein ligase DTX1 [K06058; EC 2.3.2.27]
DTX3 (119248095): probable E3 ubiquitin-protein ligase DTX3 isoform X1 [K06058; EC 2.3.2.27]
DTX4 (119255253): LOW QUALITY PROTEIN: E3 ubiquitin-protein ligase DTX4 [K06058; EC 2.3.2.27]
DTX3L (119257468): E3 ubiquitin-protein ligase DTX3L isoform X1 [K06058; EC 2.3.2.27]
ADAM17 (119259567): LOW QUALITY PROTEIN: disintegrin and metalloproteinase domain-containing protein 17 [K06059; EC 3.4.24.86]
MAML3 (119233752): mastermind [K06061]
MAML1 (119235100): mastermind [K06061]
MAML2 (119240283): mastermind [K06061]
KAT2A (119231953): histone acetyltransferase KAT2A isoform X1 [K06062; EC 2.3.1.48]
KAT2B (119257210): LOW QUALITY PROTEIN: histone acetyltransferase KAT2B [K06062; EC 2.3.1.48]
SNW1 (119239323): SNW domain-containing protein 1 [K06063]
NCOR2 (119245066): nuclear receptor corepressor 2 isoform X1 [K06065]
CIRSR (119255944): corepressor interacting with RBPJ 1 [K06066]
HDAC1 (119237269): histone deacetylase 1 [K06067; EC 3.5.1.98]
HDAC2 (119252801): histone deacetylase 2 [K06067; EC 3.5.1.98]
PSENEN (119250248): gamma-secretase subunit PEN-2 [K06170]
NCSTN (119241398): nicastrin [K06171]
APH1A (119235957): gamma-secretase subunit APH-1A [K06172]
APH1B (119238707): gamma-secretase subunit APH-1B [K06172]
HEYL (119235865): hairy and enhancer of split related with YRPW motif [K09091]
HEY1 (119239964): hairy and enhancer of split related with YRPW motif [K09091]
HEY2 (119252856): hairy and enhancer of split related with YRPW motif [K09091]
NOTCH2 (119236913): Notch 2 [K20994]
NOTCH3 (119241055): Notch 3 [K20995]
NOTCH4 (119252250): Notch 4 [K20996]
JAG2 (119238156): jagged-2 [K21635]
ATXN1L (119249032): ataxin-1 [K23616]
ATXN1 (119251661): ataxin-1 [K23616]
SPEN (119236049): Msx2-interacting protein [K25100]
NRARP (119232520): Notch-regulated ankyrin repeat-containing protein [K26480]
